Metabolism of xenobiotics by cytochrome P450 - Pieris brassicae (large cabbage white)
KEGG pathway pbx00980
Organism: Pieris brassicae (large cabbage white) (Eukaryotes > Animals > Insects > Lepidoptera)
Genes are placed on KEGG's reference pathway by orthology. The organism may not use every step.
Class: Metabolism > Xenobiotics biodegradation and metabolism

Reactions
- (1R,2S)-Naphthalene 1,2-oxide => (1R)-Hydroxy-(2R)-glutathionyl-1,2-dihydronaphthalene. (1R,2S)-Naphthalene 1,2-oxide + Glutathione <=> (1R)-Hydroxy-(2R)-glutathionyl-1,2-dihydronaphthalene (R07002, EC 2.5.1.18). Catalysed by glutathione S-transferase: 123709548, 123710238, 123710239, 123710240, 123710320, 123710330, GSTd2 (123711757), 123712875, 123712876, 123713346, GSTd1 (123713943), 123715761, 123717615, 123717616, GSTo3 (123718010); prostaglandin-H2 D-isomerase / glutathione transferase: 123713336, 123713337, 123713339, 123713340, 123713342, 123713343.
- 1,2-Dihydronaphthalene-1,2-diol => Naphthalene-1,2-diol. 1,2-Dihydronaphthalene-1,2-diol + NADP+ <=> Naphthalene-1,2-diol + NADPH + H+ (R07015, EC 1.3.1.20). Catalysed by dihydrodiol dehydrogenase / D-xylose 1-dehydrogenase (NADP): 123715934, 123716313, 123716601.
- (1S,2R)-Naphthalene 1,2-oxide => (1R)-Glutathionyl-(2R)-hydroxy-1,2-dihydronaphthalene. (1S,2R)-Naphthalene 1,2-oxide + Glutathione <=> (1R)-Glutathionyl-(2R)-hydroxy-1,2-dihydronaphthalene (R07003, EC 2.5.1.18). Catalysed by glutathione S-transferase: 123709548, 123710238, 123710239, 123710240, 123710320, 123710330, GSTd2, 123712875, 123712876, 123713346, GSTd1, 123715761, 123717615, 123717616, GSTo3; prostaglandin-H2 D-isomerase / glutathione transferase: 123713336, 123713337, 123713339, 123713340, 123713342, 123713343.
- (1S,2R)-Naphthalene 1,2-oxide => (1S)-Hydroxy-(2S)-glutathionyl-1,2-dihydronaphthalene. (1S,2R)-Naphthalene 1,2-oxide + Glutathione <=> (1S)-Hydroxy-(2S)-glutathionyl-1,2-dihydronaphthalene (R07004, EC 2.5.1.18). Catalysed by glutathione S-transferase: 123709548, 123710238, 123710239, 123710240, 123710320, 123710330, GSTd2, 123712875, 123712876, 123713346, GSTd1, 123715761, 123717615, 123717616, GSTo3; prostaglandin-H2 D-isomerase / glutathione transferase: 123713336, 123713337, 123713339, 123713340, 123713342, 123713343.
- 1-Nitronaphthalene-7,8-oxide => 1-Nitro-7-hydroxy-8-glutathionyl-7,8-dihydronaphthalene. 1-Nitronaphthalene-7,8-oxide + Glutathione <=> 1-Nitro-7-hydroxy-8-glutathionyl-7,8-dihydronaphthalene (R07023, EC 2.5.1.18). Catalysed by glutathione S-transferase: 123709548, 123710238, 123710239, 123710240, 123710320, 123710330, GSTd2, 123712875, 123712876, 123713346, GSTd1, 123715761, 123717615, 123717616, GSTo3; prostaglandin-H2 D-isomerase / glutathione transferase: 123713336, 123713337, 123713339, 123713340, 123713342, 123713343.
- 1-Nitronaphthalene-7,8-oxide => 1-Nitro-7-glutathionyl-8-hydroxy-7,8-dihydronaphthalene. 1-Nitronaphthalene-7,8-oxide + Glutathione <=> 1-Nitro-7-glutathionyl-8-hydroxy-7,8-dihydronaphthalene (R07024, EC 2.5.1.18). Catalysed by glutathione S-transferase: 123709548, 123710238, 123710239, 123710240, 123710320, 123710330, GSTd2, 123712875, 123712876, 123713346, GSTd1, 123715761, 123717615, 123717616, GSTo3; prostaglandin-H2 D-isomerase / glutathione transferase: 123713336, 123713337, 123713339, 123713340, 123713342, 123713343.
- 1-Nitronaphthalene-5,6-oxide => 1-Nitro-5-hydroxy-6-glutathionyl-5,6-dihydronaphthalene. 1-Nitronaphthalene-5,6-oxide + Glutathione <=> 1-Nitro-5-hydroxy-6-glutathionyl-5,6-dihydronaphthalene (R07025, EC 2.5.1.18). Catalysed by glutathione S-transferase: 123709548, 123710238, 123710239, 123710240, 123710320, 123710330, GSTd2, 123712875, 123712876, 123713346, GSTd1, 123715761, 123717615, 123717616, GSTo3; prostaglandin-H2 D-isomerase / glutathione transferase: 123713336, 123713337, 123713339, 123713340, 123713342, 123713343.
- 1-Nitronaphthalene-5,6-oxide => 1-Nitro-5-glutathionyl-6-hydroxy-5,6-dihydronaphthalene. 1-Nitronaphthalene-5,6-oxide + Glutathione <=> 1-Nitro-5-glutathionyl-6-hydroxy-5,6-dihydronaphthalene (R07026, EC 2.5.1.18). Catalysed by glutathione S-transferase: 123709548, 123710238, 123710239, 123710240, 123710320, 123710330, GSTd2, 123712875, 123712876, 123713346, GSTd1, 123715761, 123717615, 123717616, GSTo3; prostaglandin-H2 D-isomerase / glutathione transferase: 123713336, 123713337, 123713339, 123713340, 123713342, 123713343.
- Bromobenzene-3,4-oxide => 3,4-Dihydro-3-hydroxy-4-S-glutathionyl bromobenzene. Bromobenzene-3,4-oxide + Glutathione <=> 3,4-Dihydro-3-hydroxy-4-S-glutathionyl bromobenzene (R07069, EC 2.5.1.18). Catalysed by glutathione S-transferase: 123709548, 123710238, 123710239, 123710240, 123710320, 123710330, GSTd2, 123712875, 123712876, 123713346, GSTd1, 123715761, 123717615, 123717616, GSTo3; prostaglandin-H2 D-isomerase / glutathione transferase: 123713336, 123713337, 123713339, 123713340, 123713342, 123713343.
- Bromobenzene-2,3-oxide => 2,3-Dihydro-2-S-glutathionyl-3-hydroxy bromobenzene. Bromobenzene-2,3-oxide + Glutathione <=> 2,3-Dihydro-2-S-glutathionyl-3-hydroxy bromobenzene (R07070, EC 2.5.1.18). Catalysed by glutathione S-transferase: 123709548, 123710238, 123710239, 123710240, 123710320, 123710330, GSTd2, 123712875, 123712876, 123713346, GSTd1, 123715761, 123717615, 123717616, GSTo3; prostaglandin-H2 D-isomerase / glutathione transferase: 123713336, 123713337, 123713339, 123713340, 123713342, 123713343.
- Benzo[a]pyrene-7,8-dihydrodiol => 7,8-Dihydro-7-hydroxy-8-S-glutathionyl-benzo[a]pyrene. Benzo[a]pyrene-7,8-dihydrodiol + Glutathione <=> 7,8-Dihydro-7-hydroxy-8-S-glutathionyl-benzo[a]pyrene + H2O (R07084, EC 2.5.1.18). Catalysed by glutathione S-transferase: 123709548, 123710238, 123710239, 123710240, 123710320, 123710330, GSTd2, 123712875, 123712876, 123713346, GSTd1, 123715761, 123717615, 123717616, GSTo3; prostaglandin-H2 D-isomerase / glutathione transferase: 123713336, 123713337, 123713339, 123713340, 123713342, 123713343.
- Benzo[a]pyrene-4,5-oxide => 4,5-Dihydro-4-hydroxy-5-S-glutathionyl-benzo[a]pyrene. Benzo[a]pyrene-4,5-oxide + Glutathione <=> 4,5-Dihydro-4-hydroxy-5-S-glutathionyl-benzo[a]pyrene (R07083, EC 2.5.1.18). Catalysed by glutathione S-transferase: 123709548, 123710238, 123710239, 123710240, 123710320, 123710330, GSTd2, 123712875, 123712876, 123713346, GSTd1, 123715761, 123717615, 123717616, GSTo3; prostaglandin-H2 D-isomerase / glutathione transferase: 123713336, 123713337, 123713339, 123713340, 123713342, 123713343.
- 2,2-Dichloroacetaldehyde => S-(2,2-Dichloro-1-hydroxy)ethyl glutathione. 2,2-Dichloroacetaldehyde + Glutathione <=> S-(2,2-Dichloro-1-hydroxy)ethyl glutathione (R07091, EC 2.5.1.18). Catalysed by glutathione S-transferase: 123709548, 123710238, 123710239, 123710240, 123710320, 123710330, GSTd2, 123712875, 123712876, 123713346, GSTd1, 123715761, 123717615, 123717616, GSTo3; prostaglandin-H2 D-isomerase / glutathione transferase: 123713336, 123713337, 123713339, 123713340, 123713342, 123713343.
- 1,1-Dichloroethylene epoxide => 2-(S-Glutathionyl)acetyl chloride. 1,1-Dichloroethylene epoxide + Glutathione <=> 2-(S-Glutathionyl)acetyl chloride + Hydrochloric acid (R07092, EC 2.5.1.18). Catalysed by glutathione S-transferase: 123709548, 123710238, 123710239, 123710240, 123710320, 123710330, GSTd2, 123712875, 123712876, 123713346, GSTd1, 123715761, 123717615, 123717616, GSTo3; prostaglandin-H2 D-isomerase / glutathione transferase: 123713336, 123713337, 123713339, 123713340, 123713342, 123713343.
- 2-(S-Glutathionyl)acetyl chloride => 2-(S-Glutathionyl)acetyl glutathione. 2-(S-Glutathionyl)acetyl chloride + Glutathione <=> 2-(S-Glutathionyl)acetyl glutathione + Hydrochloric acid (R07094, EC 2.5.1.18). Catalysed by glutathione S-transferase: 123709548, 123710238, 123710239, 123710240, 123710320, 123710330, GSTd2, 123712875, 123712876, 123713346, GSTd1, 123715761, 123717615, 123717616, GSTo3; prostaglandin-H2 D-isomerase / glutathione transferase: 123713336, 123713337, 123713339, 123713340, 123713342, 123713343.
- Chloroacetyl chloride => S-(2-Chloroacetyl)glutathione. Chloroacetyl chloride + Glutathione <=> S-(2-Chloroacetyl)glutathione + Hydrochloric acid (R07093, EC 2.5.1.18). Catalysed by glutathione S-transferase: 123709548, 123710238, 123710239, 123710240, 123710320, 123710330, GSTd2, 123712875, 123712876, 123713346, GSTd1, 123715761, 123717615, 123717616, GSTo3; prostaglandin-H2 D-isomerase / glutathione transferase: 123713336, 123713337, 123713339, 123713340, 123713342, 123713343.
- Chloral hydrate => Trichloroacetate. Chloral hydrate + NAD+ <=> Trichloroacetate + NADH + H+ (R07104, EC 1.2.1.5). Catalysed by aldehyde dehydrogenase (NAD(P)+): Aldh-III (123712786).
- Chloral hydrate => Trichloroethanol. Chloral hydrate + NADH + H+ <=> Trichloroethanol + NAD+ + H2O (R07105, EC 1.1.1.1). Catalysed by S-(hydroxymethyl)glutathione dehydrogenase / alcohol dehydrogenase: Fdh (123715298).
- Trichloroethanol <=> Trichloroethanol glucuronide. Trichloroethanol + UDP-glucuronate <=> Trichloroethanol glucuronide + UDP (R07106, EC 2.4.1.17). Catalysed by glucuronosyltransferase: 123709266, 123709341, 123710014, 123710190, 123710274, 123710344, UGT44A1 (123715106), UGT47A1 (123716706), 123717992.
- Trichloroethene => S-(1,2-Dichlorovinyl)glutathione. Trichloroethene + Glutathione <=> S-(1,2-Dichlorovinyl)glutathione + Hydrochloric acid (R07100, EC 2.5.1.18). Catalysed by glutathione S-transferase: 123709548, 123710238, 123710239, 123710240, 123710320, 123710330, GSTd2, 123712875, 123712876, 123713346, GSTd1, 123715761, 123717615, 123717616, GSTo3; prostaglandin-H2 D-isomerase / glutathione transferase: 123713336, 123713337, 123713339, 123713340, 123713342, 123713343.
- 2-Bromoacetaldehyde => S-(Formylmethyl)glutathione. 2-Bromoacetaldehyde + Glutathione <=> S-(Formylmethyl)glutathione + Hydrobromic acid (R07116, EC 2.5.1.18). Catalysed by glutathione S-transferase: 123709548, 123710238, 123710239, 123710240, 123710320, 123710330, GSTd2, 123712875, 123712876, 123713346, GSTd1, 123715761, 123717615, 123717616, GSTo3; prostaglandin-H2 D-isomerase / glutathione transferase: 123713336, 123713337, 123713339, 123713340, 123713342, 123713343.
- 1,2-Dibromoethane => Glutathione episulfonium ion. 1,2-Dibromoethane + Glutathione + H+ <=> Glutathione episulfonium ion + 2 Hydrobromic acid (R07113, EC 2.5.1.18). Catalysed by glutathione S-transferase: 123709548, 123710238, 123710239, 123710240, 123710320, 123710330, GSTd2, 123712875, 123712876, 123713346, GSTd1, 123715761, 123717615, 123717616, GSTo3; prostaglandin-H2 D-isomerase / glutathione transferase: 123713336, 123713337, 123713339, 123713340, 123713342, 123713343.
- Aflatoxin B1-exo-8,9-epoxide => Aflatoxin B1exo-8,9-epoxide-GSH. Aflatoxin B1-exo-8,9-epoxide + Glutathione <=> Aflatoxin B1exo-8,9-epoxide-GSH (R09409, EC 2.5.1.18). Catalysed by glutathione S-transferase: 123709548, 123710238, 123710239, 123710240, 123710320, 123710330, GSTd2, 123712875, 123712876, 123713346, GSTd1, 123715761, 123717615, 123717616, GSTo3; prostaglandin-H2 D-isomerase / glutathione transferase: 123713336, 123713337, 123713339, 123713340, 123713342, 123713343.
- 4-(N-Nitrosomethylamino)-1-(3-pyridyl)-1-butanone => 4-(Methylnitrosamino)-1-(3-pyridyl)-1-butanol. 4-(N-Nitrosomethylamino)-1-(3-pyridyl)-1-butanone + NADPH + H+ <=> 4-(Methylnitrosamino)-1-(3-pyridyl)-1-butanol + NADP+ (R09420, EC 1.1.1.184). Catalysed by carbonyl reductase 1: 123708258, 123708973, 123711807, 123715135; carbonyl reductase 3: 123710747, 123715695, 123715707, 123715756.
- Links 4-(Methylnitrosamino)-1-(3-pyridyl)-1-butanol and 4-(Methylnitrosamino)-1-(3-pyridyl)-1-butanol glucuronide. 4-(Methylnitrosamino)-1-(3-pyridyl)-1-butanol + UDP-glucuronate <=> 4-(Methylnitrosamino)-1-(3-pyridyl)-1-butanol glucuronide + UDP (R09426, EC 2.4.1.17). Catalysed by glucuronosyltransferase: 123709266, 123709341, 123710014, 123710190, 123710274, 123710344, UGT44A1, UGT47A1, 123717992.
- Links 4-(Methylnitrosamino)-1-(3-pyridyl)-1-butanol and NNAL-N-glucuronide. 4-(Methylnitrosamino)-1-(3-pyridyl)-1-butanol + UDP-glucuronate <=> NNAL-N-glucuronide + UDP (R09427, EC 2.4.1.17). Catalysed by glucuronosyltransferase: 123709266, 123709341, 123710014, 123710190, 123710274, 123710344, UGT44A1, UGT47A1, 123717992.

Compounds on the reference map, across all species
Nicotine; Naphthalene; 1,4-Naphthoquinone; Naphthalene-1,2-diol; 1,2-Dihydronaphthalene-1,2-diol; Chloroacetic acid; Trichloroethene; Aflatoxin B1; Chloral hydrate; Trichloroethanol; Benzo[a]pyrene; Bromobenzene; 1,2-Dibromoethane; TCE epoxide; Dichloroacetate; Trichloroacetate; Aflatoxin B1exo-8,9-epoxide-GSH; 2-Naphthol; 1-Naphthol; 1,1-Dichloroethylene; 1-Nitronaphthalene; 4-Bromophenol; 9-Hydroxybenzo[a]pyrene; 1,2-Naphthoquinone; 1,2-Dihydroxy-3,4-epoxy-1,2,3,4-tetrahydronaphthalene; 1,4-Dihydroxynaphthalene; (1R,2S)-Naphthalene 1,2-oxide; (1S,2R)-Naphthalene 1,2-oxide; 1-Nitrosonaphthalene; N-Hydroxy-1-aminonaphthalene; 1-Naphthylamine; (1R)-Hydroxy-(2R)-glutathionyl-1,2-dihydronaphthalene; (1S)-Hydroxy-(2S)-glutathionyl-1,2-dihydronaphthalene; (1R)-Glutathionyl-(2R)-hydroxy-1,2-dihydronaphthalene; (1R)-Hydroxy-(2R)-N-acetyl-L-cysteinyl-1,2-dihydronaphthalene; (1R)-N-Acetyl-L-cysteinyl-(2R)-hydroxy-1,2-dihydronaphthalene; (1S)-Hydroxy-(2S)-N-acetyl-L-cysteinyl-1,2-dihydronaphthalene; (1R,2R)-3-[(1,2-Dihydro-2-hydroxy-1-naphthalenyl)thio]-2-oxopropanoic acid; 1-Nitronaphthalene-5,6-oxide; 1-Nitro-5,6-dihydroxy-dihydronaphthalene; 1-Nitronaphthalene-7,8-oxide; 1-Nitro-7-hydroxy-8-glutathionyl-7,8-dihydronaphthalene; 1-Nitro-7-glutathionyl-8-hydroxy-7,8-dihydronaphthalene; 1-Nitro-5-hydroxy-6-glutathionyl-5,6-dihydronaphthalene; 1-Nitro-5-glutathionyl-6-hydroxy-5,6-dihydronaphthalene; Bromobenzene-3,4-oxide; Bromobenzene-2,3-oxide; 2-Bromophenol; Bromobenzene-2,3-dihydrodiol; 4-Bromocatechol; Bromobenzene-3,4-dihydrodiol; 4-Bromophenol-2,3-epoxide; 4-Bromo-3,5-cyclohexadiene-1,2-dione; 3,4-Dihydro-3-hydroxy-4-S-glutathionyl bromobenzene; 2,3-Dihydro-2-S-glutathionyl-3-hydroxy bromobenzene; Benzo[a]pyrene-9,10-oxide; Benzo[a]pyrene-7,8-oxide; Benzo[a]pyrene-4,5-oxide; Benzo[a]pyrene-7,8-dihydrodiol; Benzo[a]pyrene-7,8-dihydrodiol-9,10-oxide; 9-Hydroxybenzo[a]pyrene-4,5-oxide; 4,5-Dihydro-4-hydroxy-5-S-glutathionyl-benzo[a]pyrene; 7,8-Dihydro-7-hydroxy-8-S-glutathionyl-benzo[a]pyrene; 1,1-Dichloroethylene epoxide; 2,2-Dichloroacetaldehyde; Chloroacetyl chloride; 2,2-Dichloro-1,1-ethanediol; S-(2,2-Dichloro-1-hydroxy)ethyl glutathione; 2-S-Glutathionyl acetate; 2-(S-Glutathionyl)acetyl glutathione; S-(2-Chloroacetyl)glutathione; 2-(S-Glutathionyl)acetyl chloride; Chloral; Dichloroacetyl chloride; S-(1,2-Dichlorovinyl)glutathione; Trichloroethanol glucuronide; 2-Bromoacetaldehyde; S-(Formylmethyl)glutathione; Thiodiacetic acid; Thiodiacetic acid sulfoxide; Glutathione episulfonium ion; S-(2-Hydroxyethyl)glutathione; S-(2-Hydroxyethyl)-N-acetyl-L-cysteine; S-[2-(N7-Guanyl)ethyl]-N-acetyl-L-cysteine; 4-(N-Nitrosomethylamino)-1-(3-pyridyl)-1-butanone; Aflatoxin M1; 7,12-Dimethylbenz[a]anthracene; 1a,11b-Dihydro-4,9-dimethylbenz[a]anthra[3,4-b]oxirene; trans-3,4-Dihydro-3,4-dihydroxy-7,12-dimethylbenz[a]anthracene; (1aalpha,2beta,3alpha,11calpha)-1a,2,3,11c-Tetrahydro-6,11-dimethylbenzo[6,7]phenanthro[3,4-b]oxirene-2,3-diol; 7-Hydroxymethyl-12-methylbenz[a]anthracene; 7-Hydroxymethyl-12-methylbenz[a]anthracene sulfate; 4-[(Hydroxymethyl)nitrosoamino]-1-(3-pyridinyl)-1-butanone; 4-(Nitrosoamino)-1-(3-pyridinyl)-1-butanone; 4-Hydroxy-1-(3-pyridinyl)-1-butanone; 4-Hydroxy-4-(methylnitrosoamino)-1-(3-pyridinyl)-1-butanone; 4-Oxo-1-(3-pyridyl)-1-butanone; N-Nitrosomethanamine; 3-Succinoylpyridine; 4-(Methylnitrosamino)-1-(3-pyridyl)-1-butanol; 1-(Methylnitrosoamino)-4-(3-pyridinyl)-1,4-butanediol; 5-(3-Pyridyl)-2-hydroxytetrahydrofuran; gamma-Hydroxy-3-pyridinebutanoate; alpha-[3-[(Hydroxymethyl)nitrosoamino]propyl]-3-pyridinemethanol; alpha-[3-(Nitrosoamino)propyl]-3-pyridinemethanol; 1-(3-Pyridinyl)-1,4-butanediol; Aflatoxin Q1; Aflatoxin B1-exo-8,9-epoxide; Aflatoxin B1 diol; Aflatoxin B1 dialdehyde; 6-[2,3-Dihydroxy-1-(hydroxymethyl)propyl]-1,2-dihydro-7-hydroxy-9-methoxy-cyclopenta[c][1]benzopyran-3,4-dione; 1,2,3,4-Tetrahydro-alpha,7-dihydroxy-beta-(hydroxymethyl)-9-methoxy-3,4-dioxocyclopenta[c][1]benzopyran-6-propanal; alpha-(1,2-Dihydroxyethyl)-1,2,3,4-tetrahydro-7-hydroxy-9-methoxy-3,4-dioxocyclopenta[c][1]benzopyran-6-acetaldehyde; Aflatoxin-M1-8,9-epoxide; Aflatoxin B1-endo-8,9-epoxide; 4-(Methylnitrosamino)-1-(1-oxido-3-pyridinyl)-1-butanone; 4-(Methylnitrosamino)-1-(3-pyridyl-N-oxide)-1-butanol; 7,12-Dimethylbenz[a]anthracene 5,6-oxide; 4-(Methylnitrosamino)-1-(3-pyridyl)-1-butanol glucuronide; NNAL-N-glucuronide; trans-5,6-Dihydro-5,6-dihydroxy-7,12-dimethylbenz[a]anthracene
